Chorismate biosynthesis in Hoylesella enoeca

Class: Metabolic intermediate biosynthesis. Proteins placed by automatic annotation (unreviewed entries).

Sub-pathway: chorismate from D-erythrose 4-phosphate and phosphoenolpyruvate
Step 3 of 7: 3-dehydroquinate dehydratase (EC 4.2.1.10). Genes: aroQ (AS203_07155, A0A0S2KKS3)
  3-dehydroquinate = 3-dehydroshikimate + H2O [RHEA:21096]
Step 5 of 7: shikimate kinase (EC 2.7.1.71). Genes: aroK (AS203_10965, A0A0S2KMJ8)
  shikimate + ATP = 3-phosphoshikimate + ADP + H(+) [RHEA:13121]
Step 6 of 7: 3-phosphoshikimate 1-carboxyvinyltransferase (EC 2.5.1.19). Genes: aroA (AS203_09070, A0A0S2KML6)
  3-phosphoshikimate + phosphoenolpyruvate = 5-O-(1-carboxyvinyl)-3-phosphoshikimate + phosphate [RHEA:21256]
Step 7 of 7: chorismate synthase (EC 4.2.3.5). Genes: aroC (AS203_07135, A0A0S2KLN8)
  5-O-(1-carboxyvinyl)-3-phosphoshikimate = chorismate + phosphate [RHEA:21020]
